Sulfur metabolism - Chlorobaculum tepidum
KEGG pathway cte00920
Organism: Chlorobaculum tepidum (Prokaryotes > Bacteria > Chlorobiota > Chlorobaculum)
Derived from the reference map by orthology, which does not show that the pathway is active here.
Class: Metabolism > Energy metabolism

Sulfur is an essential element for life and the metabolism of organic sulfur compounds plays an important role in the global sulfur cycle. Sulfur occurs in various oxidation states ranging from +6 in sulfate to -2 in sulfide (H2S). Sulfate reduction can occur in both an energy consuming assimilatory pathway and an energy producing dissimilatory pathway. The assimilatory pathway, which is found in a wide range of organisms, produces reduced sulfur compounds for the biosynthesis of S-containing amino acids and does not lead to direct excretion of sulfide. In the dissimilatory pathway, which is restricted to obligatory anaerobic bacterial and archaeal lineages, sulfate (or sulfur) is the terminal electron acceptor of the respiratory chain producing large quantities of inorganic sulfide. Both pathways start from the activation of sulfate by reaction with ATP to form adenylyl sulfate (APS). In the assimilatory pathway APS is converted to 3'-phosphoadenylyl sulfate (PAPS) and then reduced to sulfite, and sulfite is further reduced to sulfide by the assimilatory sulfite reductase. In the dissimilatory pathway APS is directly reduced to sulfite, and sulfite is further reduced to sulfide by the dissimilatory sulfite reductase. The capacity for oxidation of sulfur is quite widespread among bacteria and archaea, comprising phototrophs and chemolithoautotrophs. The SOX (sulfur-oxidation) system is a well-known sulfur oxidation pathway and is found in both photosynthetic and non-photosynthetic sulfur-oxidizing bacteria. Green sulfur bacteria and purple sulfur bacteria carry out anoxygenic photosynthesis with reduced sulfur compounds such as sulfide and elemental sulfur, as well as thiosulfate (in some species with the SOX system), as the electron donor for photoautotrophic growth. In some chemolithoautotrophic sulfur oxidizers (such as Thiobacillus denitrificans), it has been suggested that dissimilatory sulfur reduction enzymes operate in the reverse direction, forming a sulfur oxidation pathway from sulfite to APS and then to sulfate.

Dissimilatory sulfate reduction, sulfate => H2S (module M00596, complete in this genome):
Step 1: Sulfate <=> Adenylyl sulfate. ATP + Sulfate <=> Diphosphate + Adenylyl sulfate (R00529, EC 2.7.7.4). Catalysed by sulfate adenylyltransferase: sat (CT0862).
Step 2: Adenylyl sulfate <=> Sulfite. AMP + Sulfite + FAD <=> Adenylyl sulfate + FADH2 (R08553, EC 1.8.99.2). Catalysed by adenylylsulfate reductase, subunit A: apsA (CT0865); adenylylsulfate reductase, subunit B: aspB (CT0864).
Step 3: Sulfite <=> Protein-trisulfide. Protein-trisulfide + NAD+ + 3 H2O <=> Protein dithiol + Sulfite + NADH + H+ (R00861, EC 1.8.1.22). Catalysed by dissimilatory sulfite reductase alpha subunit: dsrA-1 (CT0852), dsrA-2 (CT2249); dissimilatory sulfite reductase beta subunit: dsrB-1 (CT0853); dissimilatory sulfite reductase flavoprotein subunit: CT0854, CT2247.
Step 4: Protein-trisulfide <=> Hydrogen sulfide. Hydrogen sulfide + Protein dithiol + 2 p-Benzoquinone <=> Protein-trisulfide + 2 Hydroquinone (R13227, EC 1.8.5.10). Catalysed by [DsrC]-trisulfide reductase subunit M: dsrM (CT2244); [DsrC]-trisulfide reductase subunit K: dsrK (CT2243); [DsrC]-trisulfide reductase subunit J: CT2242; [DsrC]-trisulfide reductase subunit O: CT2241; [DsrC]-trisulfide reductase subunit P: CT2240.

Cysteine biosynthesis, serine => cysteine (module M00021, complete in this genome):
Step 1: L-Serine => O-Acetyl-L-serine. L-Serine + Acetyl-CoA <=> O-Acetyl-L-serine + CoA (R00586, EC 2.3.1.30). Catalysed by serine O-acetyltransferase: cysE (CT1436).
Step 2: O-Acetyl-L-serine + Hydrogen sulfide => L-Cysteine. O-Acetyl-L-serine + Hydrogen sulfide <=> L-Cysteine + Acetate (R00897, EC 2.5.1.47). Catalysed by cysteine synthase: cysK (CT0700).

Further reactions:
* Thiosulfate => Tetrathionate. 2 Thiosulfate + Decylubiquinone <=> Tetrathionate + Decylubiquinol (R07177, EC 1.8.5.2). Catalysed by thiosulfate dehydrogenase (quinone) large subunit: CT1188.
* Thiosulfate => Sulfate. Thiosulfate + 5 H2O + 8 Ferricytochrome c <=> 2 Sulfate + 8 Ferrocytochrome c + 10 H+ (R10151). Catalysed by L-cysteine S-thiosulfotransferase: soxA (CT1019); L-cysteine S-thiosulfotransferase: soxX (CT1016); S-sulfosulfanyl-L-cysteine sulfohydrolase: soxB (CT1021); sulfur-oxidizing protein SoxY: soxY (CT1017); sulfur-oxidizing protein SoxZ: soxZ (CT1018).
* Hydrogen sulfide => Sulfur. Hydrogen sulfide + 2 Ferricytochrome c <=> Sulfur + 2 Ferrocytochrome c + 2 H+ (R09499, EC 1.8.2.3). Catalysed by sulfide dehydrogenase [flavocytochrome c] flavoprotein chain: fccB-1 (CT1015), fccB-2 (CT2081); cytochrome subunit of sulfide dehydrogenase: fccA (CT2080).
* 3'-Phosphoadenylyl sulfate => Adenylyl sulfate. 3'-Phosphoadenylyl sulfate + H2O <=> Adenylyl sulfate + Orthophosphate (R00508, EC 3.1.3.7). Catalysed by bifunctional oligoribonuclease and PAP phosphatase NrnA: CT1181.
* O-Succinyl-L-homoserine + Hydrogen sulfide => Succinate + L-Homocysteine. O-Succinyl-L-homoserine + Hydrogen sulfide <=> L-Homocysteine + Succinate (R01288, EC 2.5.1.48). Catalysed by cystathionine gamma-synthase: CT0701.
* Hydrogen sulfide => Polysulfide. n Hydrogen sulfide + n Quinone <=> Polysulfide + n Hydroquinone (R10152, EC 1.8.5.4). Catalysed by sulfide:quinone oxidoreductase: CT0117, CT0876, CT1025, CT1087.
* L-Homoserine => O-Succinyl-L-homoserine. Succinyl-CoA + L-Homoserine <=> CoA + O-Succinyl-L-homoserine (R01777, EC 2.3.1.46). Catalysed by homoserine O-acetyltransferase/O-succinyltransferase: met2 (CT0605).
* Trithionate + HO- + NAD+ + 2 H2O <=> 3 HSO3- + NADH + H+ (R00295, EC 1.8.1.22). Catalysed by dissimilatory sulfite reductase alpha subunit: dsrA-1, dsrA-2; dissimilatory sulfite reductase beta subunit: dsrB-1; dissimilatory sulfite reductase flavoprotein subunit: CT0854, CT2247.

Compounds on the reference map, across all species:
Acetate; Succinate; 3'-Phosphoadenylyl sulfate; Adenosine 3',5'-bisphosphate; Sulfate; L-Serine; L-Methionine; Acetaldehyde; Sulfur; Sulfite; L-Cysteine; L-Homocysteine; Propanoate; Adenylyl sulfate; Taurine; L-Homoserine; Hydrogen sulfide; Thiosulfate; Methanethiol; Acrylic acid; Dimethyl sulfide; Propenoyl-CoA; O-Acetyl-L-serine; 3-Hydroxypropanoate; O-Succinyl-L-homoserine; 4-Methylthio-2-oxobutanoic acid; Trithionate; Tetrathionate; S-Methyl-L-methionine; 2-(Methylthio)ethanesulfonate; S,S-Dimethyl-beta-propiothetin; 3-(Methylthio)propanoate; Dimethyl sulfone; Dimethyl sulfoxide; Methanesulfonic acid; Alkanesulfonate; S-Sulfanylglutathione; Polysulfide; 3-(Methylthio)propanoyl-CoA; 3-(Methylthio)acryloyl-CoA; (2R)-2-Hydroxy-4-(methylsulfanyl)butanoate; (2R)-4-(Dimethylsulfaniumyl)-2-hydroxybutanoate; Protein-trisulfide; 3-Aminopropyl(dimethyl)sulfanium; 3-Dimethylsulfoniopropionaldehyde

Modules complete in this genome:
* Cysteine biosynthesis, serine => cysteine (M00021)
* Sulfur oxidation, SOX system, thiosulfate => sulfate (M00595)
* Dissimilatory sulfate reduction, sulfate => H2S (M00596)
* Sulfide oxidation, sulfide => sulfur (M00985)

Related pathways:
* Glycine, serine and threonine metabolism; Cysteine and methionine metabolism; Propanoate metabolism; Methane metabolism; Other carbon fixation pathways
